Citrate cycle (TCA cycle) - Neisseria gonorrhoeae NCCP11945
KEGG pathway ngk00020
Organism: Neisseria gonorrhoeae NCCP11945 (Prokaryotes > Bacteria > Betaproteobacteria > Neisseria)
The steps and any description are KEGG's general ones. This genome's genes are matched to them by orthology.
Class: Metabolism > Carbohydrate metabolism

Citrate cycle (TCA cycle, Krebs cycle) (module M00009, complete in this genome)
1) Acetyl-CoA + Oxaloacetate <=> Citrate. Citrate + CoA <=> Acetyl-CoA + H2O + Oxaloacetate (R00351, EC 2.3.3.1). Catalysed by citrate synthase: NGK_0881.
2) Citrate <=> Isocitrate. Citrate <=> cis-Aconitate + H2O (R01325, EC 4.2.1.3). Catalysed by aconitate hydratase 2 / 2-methylisocitrate dehydratase: NGK_0278. Then: Isocitrate <=> cis-Aconitate + H2O (R01900, EC 4.2.1.3). Catalysed by aconitate hydratase 2 / 2-methylisocitrate dehydratase: NGK_0278. Alternatively: Citrate <=> Isocitrate (R01324, EC 4.2.1.3). Catalysed by aconitate hydratase 2 / 2-methylisocitrate dehydratase: NGK_0278.
3) Isocitrate => 2-Oxoglutarate. Isocitrate + NADP+ <=> Oxalosuccinate + NADPH + H+ (R01899, EC 1.1.1.42). Catalysed by isocitrate dehydrogenase: NGK_0685. Then: Oxalosuccinate <=> 2-Oxoglutarate + CO2 (R00268, EC 1.1.1.42). Catalysed by isocitrate dehydrogenase: NGK_0685. Alternatively: Isocitrate + NADP+ <=> 2-Oxoglutarate + CO2 + NADPH + H+ (R00267, EC 1.1.1.42). Catalysed by isocitrate dehydrogenase: NGK_0685.
4) 2-Oxoglutarate + Enzyme N6-(lipoyl)lysine => [Dihydrolipoyllysine-residue succinyltransferase] S-succinyldihydrolipoyllysine. 2-Oxoglutarate + Thiamin diphosphate <=> 3-Carboxy-1-hydroxypropyl-ThPP + CO2 (R00621, EC 1.2.4.2). Catalysed by 2-oxoglutarate dehydrogenase E1 component: NGK_0882. Then: 3-Carboxy-1-hydroxypropyl-ThPP + Enzyme N6-(lipoyl)lysine <=> [Dihydrolipoyllysine-residue succinyltransferase] S-succinyldihydrolipoyllysine + Thiamin diphosphate (R03316, EC 1.2.4.2). Catalysed by 2-oxoglutarate dehydrogenase E1 component: NGK_0882. Alternatively: 2-Oxoglutarate + Enzyme N6-(lipoyl)lysine <=> [Dihydrolipoyllysine-residue succinyltransferase] S-succinyldihydrolipoyllysine + CO2 (R01700, EC 1.2.4.2). Catalysed by 2-oxoglutarate dehydrogenase E1 component: NGK_0882.
5) [Dihydrolipoyllysine-residue succinyltransferase] S-succinyldihydrolipoyllysine <=> Succinyl-CoA + Enzyme N6-(dihydrolipoyl)lysine. Succinyl-CoA + Enzyme N6-(dihydrolipoyl)lysine <=> CoA + [Dihydrolipoyllysine-residue succinyltransferase] S-succinyldihydrolipoyllysine (R02570, EC 2.3.1.61). Catalysed by 2-oxoglutarate dehydrogenase E2 component (dihydrolipoamide succinyltransferase): NGK_0883.
6) Enzyme N6-(dihydrolipoyl)lysine <=> Enzyme N6-(lipoyl)lysine. Enzyme N6-(dihydrolipoyl)lysine + NAD+ <=> Enzyme N6-(lipoyl)lysine + NADH + H+ (R07618, EC 1.8.1.4). Catalysed by dihydrolipoyl dehydrogenase: NGK_0885, NGK_0874, NGK_1362.
7) Succinyl-CoA <=> Succinate. ATP + Succinate + CoA <=> ADP + Orthophosphate + Succinyl-CoA (R00405, EC 6.2.1.5). Catalysed by succinyl-CoA synthetase alpha subunit: NGK_0888; succinyl-CoA synthetase beta subunit: NGK_0887.
8) Succinate <=> Fumarate. Quinone + Succinate <=> Hydroquinone + Fumarate (R02164, EC 1.3.5.1). Catalysed by succinate dehydrogenase flavoprotein subunit: NGK_0878; succinate dehydrogenase iron-sulfur subunit: NGK_0879; succinate dehydrogenase cytochrome b subunit: NGK_0876; succinate dehydrogenase membrane anchor subunit: NGK_0877.
9) Fumarate <=> (S)-Malate. (S)-Malate <=> Fumarate + H2O (R01082, EC 4.2.1.2). Catalysed by fumarate hydratase, class I: NGK_2008; fumarate hydratase, class II: NGK_0758.
10) (S)-Malate => Oxaloacetate. (S)-Malate + Quinone <=> Oxaloacetate + Hydroquinone (R00361, EC 1.1.5.4). Catalysed by malate dehydrogenase (quinone): NGK_2261.

Pyruvate oxidation, pyruvate => acetyl-CoA (module M00307, complete in this genome)
1) Pyruvate + Thiamin diphosphate => 2-(alpha-Hydroxyethyl)thiamine diphosphate. Pyruvate + Thiamin diphosphate <=> 2-(alpha-Hydroxyethyl)thiamine diphosphate + CO2 (R00014, EC 1.2.4.1). Catalysed by pyruvate dehydrogenase E1 component: NGK_1359.
2) 2-(alpha-Hydroxyethyl)thiamine diphosphate + Enzyme N6-(lipoyl)lysine <=> [Dihydrolipoyllysine-residue acetyltransferase] S-acetyldihydrolipoyllysine + Thiamin diphosphate (R03270, EC 1.2.4.1). Catalysed by pyruvate dehydrogenase E1 component: NGK_1359.
3) [Dihydrolipoyllysine-residue acetyltransferase] S-acetyldihydrolipoyllysine <=> Acetyl-CoA + Enzyme N6-(dihydrolipoyl)lysine. Acetyl-CoA + Enzyme N6-(dihydrolipoyl)lysine <=> CoA + [Dihydrolipoyllysine-residue acetyltransferase] S-acetyldihydrolipoyllysine (R02569, EC 2.3.1.12). Catalysed by pyruvate dehydrogenase E2 component (dihydrolipoyllysine-residue acetyltransferase): NGK_1360.
Alternative to steps 1-3: Pyruvate => Acetyl-CoA. Pyruvate + CoA + NAD+ <=> Acetyl-CoA + CO2 + NADH + H+ (R00209, EC 1.2.1.104). Catalysed by pyruvate dehydrogenase E1 component: NGK_1359; dihydrolipoyl dehydrogenase: NGK_0885, NGK_0874, NGK_1362; pyruvate dehydrogenase E2 component (dihydrolipoyllysine-residue acetyltransferase): NGK_1360.
4) Enzyme N6-(dihydrolipoyl)lysine <=> Enzyme N6-(lipoyl)lysine. Reaction R07618 (NGK_0885, NGK_0874, NGK_1362), as in step 6 of module M00009.

Modules complete in this genome
Citrate cycle, first carbon oxidation, oxaloacetate => 2-oxoglutarate (M00010)
Citrate cycle, second carbon oxidation, 2-oxoglutarate => oxaloacetate (M00011)
Citrate cycle (TCA cycle, Krebs cycle) (M00009)
Pyruvate oxidation, pyruvate => acetyl-CoA (M00307)
